Organism: Caballeronia hypogeia. Proteins placed by automatic annotation (unreviewed entries).

Other members. Genes: efp (AWB79_03076, A0A158B263)

Pathway: polypeptide chain elongation (protein biosynthesis) in Caballeronia hypogeia.
